Pantothenate biosynthesis II

Organism: Nelumbo nucifera
Source: Plant Reactome R-NNU-1119544; GO: pantothenate biosynthetic process (GO:0015940)

Inferred computationally, by protein orthology, from the curated rice pathway; names of forms and residue numbers follow that pathway's proteins.

Part of: Cofactor biosyntheses

Steps, following the curated links (steps without a link are placed after those that make their inputs):

Reaction 1: Branched-chain amino acid aminotransferase
2OG + L-Val -> KIV + L-Glu
Takes place in: cytosol
Catalyst: NNU_09676-RA, branched-chain-amino-acid:2-oxoglutarate transaminase activity (EC 2.6.1.42)
Where:
  2OG = 2-oxoglutarate(2-)
  L-Val = L-valine zwitterion
  KIV = 3-methyl-2-oxobutanoate
  L-Glu = L-glutamate(1-)
Follows, from another pathway: dihydroxy-acid dehydratase (in Valine biosynthesis)
Next: step 2

Reaction 2: 3-methyl-2-oxobutanoate hydroxymethyltransferase
5,10-methylene-THF + KIV + H2O -> 2-dehydropantoate + THF
Takes place in: cytosol
Catalyst: Homologues of 3-methyl-2-oxobutanoate hydroxymethyltransferase (LOC_OS01G12560.1), 3-methyl-2-oxobutanoate hydroxymethyltransferase activity (EC 2.1.2.11)
Where:
  5,10-methylene-THF = (6R)-5,10-methylenetetrahydrofolic acid
  2-dehydropantoate = 2-dehydropantoic acid
  THF = (6S)-5,6,7,8-tetrahydrofolate(2-)
  Homologues of 3-methyl-2-oxobutanoate hydroxymethyltransferase (LOC_OS01G12560.1) = any of NNU_19583-RA, NNU_01370-RA

Reaction 3: Pantoate--beta-alanine ligase
L-pantoate + b-Ala + ATP -> PanK + PPi + AMP
Takes place in: cytosol
Catalyst: Homologues of pantoate--beta-alanine ligase (LOC_OS03G63490.1), pantoate-beta-alanine ligase activity (EC 6.3.2.1)
Where:
  L-pantoate = (R)-pantoate
  b-Ala = beta-alanine zwitterion
  PanK = (R)-pantothenate
  Homologues of pantoate--beta-alanine ligase (LOC_OS03G63490.1) = any of NNU_16756-RA, NNU_04086-RA
Leads on, in another pathway, to: Pantothenate kinase (in Pantothenate and coenzyme A biosynthesis III)

Members (5): NNU_01370-RA, NNU_04086-RA, NNU_09676-RA, NNU_16756-RA, NNU_19583-RA